# RNA processing > RNA surveillance > exosome complex > associated co-factor activities > Nuclear Exosome Targeting (NEXT) activation complex > component ZCCHC8

Organism: Oryza brachyantha
Source: MapMan bin assignment (PLAZA 5.0)

Genes assigned to this bin (1):
- OB06G23660

Identifier: 16.4.1.2.3.3
Parent bin: RNA processing > RNA surveillance > exosome complex > associated co-factor activities > Nuclear Exosome Targeting (NEXT) activation complex
